A KEGG organism pathway
Organism: Leptospirillum ferriphilum ML-04 (Prokaryotes > Bacteria > Nitrospirota > Leptospirillum)
Genes are placed on KEGG's reference pathway by orthology. The organism may not use every step.

Reaction sequence 1:
(1) L-Glutamate => L-Glutamyl 5-phosphate. ATP + L-Glutamate <=> ADP + L-Glutamyl 5-phosphate (R00239, EC 2.7.2.11). Catalysed by glutamate 5-kinase: LFML04_0125.
(2) L-Glutamyl 5-phosphate => L-Glutamate 5-semialdehyde. L-Glutamate 5-semialdehyde + Orthophosphate + NADP+ <=> L-Glutamyl 5-phosphate + NADPH + H+ (R03313, EC 1.2.1.41). Catalysed by glutamate-5-semialdehyde dehydrogenase: proA (LFML04_0126).
(3) L-Glutamate 5-semialdehyde <=> (S)-1-Pyrroline-5-carboxylate. L-Glutamate 5-semialdehyde <=> (S)-1-Pyrroline-5-carboxylate + H2O (R03314). Non-enzymatic.
(4) (S)-1-Pyrroline-5-carboxylate <=> L-Proline. L-Proline + NADP+ <=> (S)-1-Pyrroline-5-carboxylate + NADPH + H+ (R01251, EC 1.5.1.2). Catalysed by pyrroline-5-carboxylate reductase: proC (LFML04_0850).

Reaction sequence 2 (genes listed for only part of it):
(1) L-Arginine => Agmatine. L-Arginine <=> Agmatine + CO2 (R00566, EC 4.1.1.19). Catalysed by arginine decarboxylase: ldcC2 (LFML04_1110).
(2) Agmatine => Putrescine. Reaction R01157. No gene is listed for this step.
(3) New starting compound: S-Adenosyl-L-methionine => S-Adenosylmethioninamine. S-Adenosyl-L-methionine + H+ <=> S-Adenosylmethioninamine + CO2 (R00178, EC 4.1.1.50). Catalysed by S-adenosylmethionine decarboxylase: LFML04_1112.
(4) S-Adenosylmethioninamine + Putrescine => Spermidine. S-Adenosylmethioninamine + Putrescine <=> 5'-Methylthioadenosine + Spermidine (R01920, EC 2.5.1.16). Catalysed by spermidine synthase: LFML04_1111.

Reaction sequence 3 (genes listed for only part of it):
(1) L-Ornithine <=> L-Glutamate 5-semialdehyde. Reaction R00667. No gene is listed for this step.
(2) L-Glutamate 5-semialdehyde <=> (S)-1-Pyrroline-5-carboxylate. L-Glutamate 5-semialdehyde <=> (S)-1-Pyrroline-5-carboxylate + H2O (R03314). Non-enzymatic.
(3) (S)-1-Pyrroline-5-carboxylate <=> L-Proline. L-Proline + NAD+ <=> (S)-1-Pyrroline-5-carboxylate + NADH + H+ (R01248, EC 1.5.1.2). Catalysed by pyrroline-5-carboxylate reductase: proC. Alternatively: Reaction R01251 (proC), as in step 4 of reaction sequence 1.
(4) L-Proline => (S)-1-Pyrroline-5-carboxylate. L-Proline + Quinone <=> (S)-1-Pyrroline-5-carboxylate + Hydroquinone (R01253, EC 1.5.5.2). Catalysed by proline dehydrogenase: putA (LFML04_0949).

Further reactions:
- Creatinine <=> Creatine. Creatinine + H2O <=> Creatine (R01884, EC 3.5.2.10). Catalysed by creatinine amidohydrolase: LFML04_2162.
- L-1-Pyrroline-3-hydroxy-5-carboxylate => Hydroxyproline. Hydroxyproline + NAD+ <=> L-1-Pyrroline-3-hydroxy-5-carboxylate + NADH + H+ (R03291, EC 1.5.1.2). Catalysed by pyrroline-5-carboxylate reductase: proC.
- L-1-Pyrroline-3-hydroxy-5-carboxylate => Hydroxyproline. Hydroxyproline + NADP+ <=> L-1-Pyrroline-3-hydroxy-5-carboxylate + NADPH + H+ (R03293, EC 1.5.1.2). Catalysed by pyrroline-5-carboxylate reductase: proC.
- L-erythro-4-Hydroxyglutamate => (4R)-4-Hydroxy-2-oxoglutarate. L-erythro-4-Hydroxyglutamate + 2-Oxoglutarate <=> (4R)-4-Hydroxy-2-oxoglutarate + L-Glutamate (R05052, EC 2.6.1.1). Catalysed by aspartate aminotransferase: LFML04_1268.

Name of this pathway: Arginine and proline metabolism - Leptospirillum ferriphilum ML-04
KEGG pathway lfi00330
Class: Metabolism > Amino acid metabolism

Modules complete in this genome:
- Proline biosynthesis, glutamate => proline (M00015)
